L-leucine biosynthesis in Lutibacter oceani

Class: Amino-acid biosynthesis. Proteins placed by automatic annotation (unreviewed entries).

Sub-pathway: L-leucine from 3-methyl-2-oxobutanoate
Step 2 of 4: 3-isopropylmalate dehydratase (EC 4.2.1.33). Genes: BX611_2409 (A0A3D9RUH8), BX611_2408 (A0A3D9RVQ2)
  (2R,3S)-3-isopropylmalate = (2S)-2-isopropylmalate [RHEA:32287]
Step 3 of 4: 3-isopropylmalate dehydrogenase (EC 1.1.1.85). Genes: leuB (BX611_2406, A0A3D9RLJ7), leuB (BX611_0337, A0A3D9RT58)
  (2R,3S)-3-isopropylmalate + NAD(+) = 4-methyl-2-oxopentanoate + CO2 + NADH [RHEA:32271]
Step 4 of 4: branched-chain-amino-acid transaminase (EC 2.6.1.42). Genes: BX611_2261 (A0A3D9RVE5)
  L-isoleucine + 2-oxoglutarate = (S)-3-methyl-2-oxopentanoate + L-glutamate [RHEA:24801]
  L-valine + 2-oxoglutarate = 3-methyl-2-oxobutanoate + L-glutamate [RHEA:24813]
  L-leucine + 2-oxoglutarate = 4-methyl-2-oxopentanoate + L-glutamate [RHEA:18321]
